Organism: Pseudozyma flocculosa. Proteins placed by automatic annotation (unreviewed entries).

Member: UDP-glucose--hexose-1-phosphate uridylyltransferase (EC 2.7.7.12). Genes: PSFLO_06268 (A0A5C3F9L5)
  alpha-D-galactose 1-phosphate + UDP-alpha-D-glucose = alpha-D-glucose 1-phosphate + UDP-alpha-D-galactose [RHEA:13989]
Member: UDP-glucose 4-epimerase (EC 5.1.3.2). Genes: PSFLO_02936 (A0A5C3EZF7)
  UDP-alpha-D-glucose = UDP-alpha-D-galactose [RHEA:22168]

Pathway: galactose metabolism (carbohydrate metabolism) in Pseudozyma flocculosa.
